Inorganic Ion Transport and Metabolism in Sulfurospirillum deleyianum DSM 6946
Subsystem of EMBL GEMs Sulfurospirillum deleyianum DSM 6946, a genome-scale metabolic model of Sulfurospirillum deleyianum DSM 6946. It holds 34 reactions and 23 genes.
The model file names no subsystems; reactions are grouped by the subsystem or pathway that their identifiers have in BiGG, VMH, KEGG or MetaCyc, so a group may be only a fragment of its pathway.

reaction | equation | compartment | EC | gene rule | PMID
CLt3_2pp: Chloride transport out via proton antiport (2:1) (periplasm) | H+ [cytosol] + 2 Chloride [periplasm] → 2 Chloride [cytosol] + H+ [periplasm] | several | - | - | -
CPGNR3: Coprogen(Fe(III)) reductase | 2 Coprogen + Reduced riboflavin → 2 Coprogen unloaded (no Fe(III)) + 2 Fe2+ + 2 H+ + Riboflavin | cytosol | - | - | -
CPGNUtpp: Coprogen unloaded secretion | Coprogen unloaded (no Fe(III)) [cytosol] + H+ [periplasm] → H+ [cytosol] + Coprogen unloaded (no Fe(III)) [periplasm] | several | - | - | -
CPGNUtex: Coprogen unloaded secretion (extracellular) | Coprogen unloaded (no Fe(III)) [periplasm] + H+ [periplasm] → H+ [cytosol] + Coprogen unloaded (no Fe(III)) [extracellular space] | several | - | - | -
FE2t3pp: Iron (Fe+2) transport out via proton antiport (periplasm) | Fe2+ [cytosol] + H+ [periplasm] → H+ [cytosol] + Fe2+ [periplasm] | several | - | WP_012857348.1 | -
FE2abcpp: Iron (II) transport via ABC system (periplasm) | ATP [cytosol] + H2O [cytosol] + Fe2+ [periplasm] → ADP [cytosol] + Fe2+ [cytosol] + H+ [cytosol] + Phosphate [cytosol] | several | - | WP_012856307.1 | -
FE2tpp: Iron (+2) transport in via permease (no H+) | Fe2+ [periplasm] → Fe2+ [cytosol] | several | - | WP_012856954.1 | -
CU2tpp: Copper transport in via permease (no H+) | Cu2+ [periplasm] → Cu2+ [cytosol] | several | - | WP_012856954.1 | -
FEENTERabcpp: Fe-enterobactin transport via ABC system (periplasm) | ATP [cytosol] + H2O [cytosol] + Fe-enterobactin [periplasm] → ADP [cytosol] + Fe-enterobactin [cytosol] + H+ [cytosol] + Phosphate [cytosol] | several | 3.6.3.34 | - | -
FEENTERR3: Fe-enterobactin reduction (Fe(III)-unloading) | 2 Fe-enterobactin + Reduced riboflavin → 2 Enterochelin + 2 Fe2+ + 2 H+ + Riboflavin | cytosol | - | - | -
FEENTERtex: Enterochelin transport (secretion periplasm) | Enterochelin [periplasm] + H+ [periplasm] → H+ [cytosol] + Enterochelin [extracellular space] | several | - | WP_012857492.1 | -
MOBDabcpp: Molybdate transport via ABC system (periplasm) | ATP [cytosol] + H2O [cytosol] + Molybdate [periplasm] → ADP [cytosol] + H+ [cytosol] + Molybdate [cytosol] + Phosphate [cytosol] | several | 3.6.3.29 | WP_012857482.1 and WP_012857484.1 | -
N2Otpp: Nitrious oxide transport (diffusion) | Nitrous oxide [periplasm] ⇌ Nitrous oxide [cytosol] | several | - | none (spontaneous) | -
NAt3_2pp: Sodium proton antiporter (H:NA is 2) (periplasm) | Sodium [cytosol] + 2 H+ [periplasm] → 2 H+ [cytosol] + Sodium [periplasm] | several | - | WP_012857161.1 | -
NAt3pp: Sodium transport out via proton antiport (cytoplasm to periplasm) | Sodium [cytosol] + H+ [periplasm] → H+ [cytosol] + Sodium [periplasm] | several | - | WP_012855816.1 or WP_012857903.1 | -
NH4tpp: Ammonia reversible transport (periplasm) | Ammonium [periplasm] ⇌ Ammonium [cytosol] | several | - | WP_012857261.1 (can also be spontaneous) | -
SALCHS4FEabcpp: Salmochelin S4 Fe III transport via ABC system periplasm | ATP [cytosol] + H2O [cytosol] + Salmochelin-S4-Fe-III [periplasm] → ADP [cytosol] + H+ [cytosol] + Phosphate [cytosol] + Salmochelin-S4-Fe-III [cytosol] | several | - | - | -
SALCHS4FER3: Salmochelin S4 Fe III reduction Fe III unloading | Reduced riboflavin + 2 Salmochelin-S4-Fe-III → 2 Fe2+ + 2 H+ + Riboflavin + 2 Salmochelin-S4 | cytosol | - | - | -
SALCHS4tex: Salmochelin S4 transport secretion periplasm | H+ [periplasm] + Salmochelin-S4 [periplasm] → H+ [cytosol] + Salmochelin-S4 [extracellular space] | several | - | - | -
SO4t2pp: Sulfate transport in via proton symport (periplasm to cytoplasm) | H+ [periplasm] + Sulfate [periplasm] → H+ [cytosol] + Sulfate [cytosol] | several | - | - | -
CD2t3pp: Cadmium (Cd+2) transport out via proton antiport (periplasm) | Cadmium [cytosol] + H+ [periplasm] → H+ [cytosol] + Cadmium [periplasm] | several | - | WP_012857348.1 | -
CD2tpp: Cadmium (+2) transport in via permease (no H+) | Cadmium [periplasm] → Cadmium [cytosol] | several | - | WP_012856954.1 | -
COBALT2t3pp: Cobalt (Co+2) transport out via proton antiport (periplasm) | Co2+ [cytosol] + H+ [periplasm] → H+ [cytosol] + Co2+ [periplasm] | several | - | WP_012857348.1 | -
COBALT2tpp: Cobalt transport in via permease (no H+) | Co2+ [periplasm] → Co2+ [cytosol] | several | - | WP_012856954.1 | -
Kt2pp: Potassium transport in via proton symport (periplasm) | H+ [periplasm] + Potassium [periplasm] → H+ [cytosol] + Potassium [cytosol] | several | - | WP_012856438.1 or WP_012857925.1 | -
Kt3pp: Potassium transport out via proton antiport (periplasm) | Potassium [cytosol] + H+ [periplasm] → H+ [cytosol] + Potassium [periplasm] | several | - | WP_012855816.1 or WP_012856701.1 or WP_012857151.1 or WP_012857903.1 | -
MN2t3pp: Manganese (Mn+2) transport out via proton antiport (periplasm) | Mn2+ [cytosol] + H+ [periplasm] → H+ [cytosol] + Mn2+ [periplasm] | several | - | WP_012857348.1 | -
MN2tpp: Manganese transport in via permease (no H+) | Mn2+ [periplasm] → Mn2+ [cytosol] | several | - | WP_012856954.1 | -
NI2t3pp: Nickle (Ni+2) transport out via proton antiport (periplasm) | Nickel [cytosol] + H+ [periplasm] → H+ [cytosol] + Nickel [periplasm] | several | - | WP_012857348.1 | -
NI2uabcpp: Nickel transport via ABC system (uptake, periplasm) | ATP [cytosol] + H2O [cytosol] + Nickel [periplasm] → ADP [cytosol] + H+ [cytosol] + Nickel [cytosol] + Phosphate [cytosol] | several | 3.6.3.24 | WP_012855825.1 and WP_012855826.1 and WP_012855828.1 and WP_012857428.1 and WP_012857791.1 | -
ZN2abcpp: Zinc (Zn+2) ABC transporter, efflux (periplasm) | ATP [cytosol] + H2O [cytosol] + Zinc [cytosol] → ADP [cytosol] + H+ [cytosol] + Phosphate [cytosol] + Zinc [periplasm] | several | 3.6.3.5 | WP_012856596.1 | -
ZN2tpp: Zinc transport in via permease (no H+) | Zinc [periplasm] → Zinc [cytosol] | several | - | WP_012856954.1 | -
ZN2t3pp: Zinc (Zn+2) transport out via proton antiport (periplasm) | Zinc [cytosol] + H+ [periplasm] → H+ [cytosol] + Zinc [periplasm] | several | - | WP_012857348.1 | -
ZNabcpp: Zinc (Zn+2) transport via ABC system (periplasm) | ATP [cytosol] + H2O [cytosol] + Zinc [periplasm] → ADP [cytosol] + H+ [cytosol] + Phosphate [cytosol] + Zinc [cytosol] | several | 3.6.3.5 | WP_012855933.1 and WP_012855934.1 and WP_012855935.1 | -

Genes: WP_012857348.1, WP_012856954.1, WP_012856307.1, WP_012857492.1, WP_012856438.1, WP_012857925.1, WP_012855816.1, WP_012856701.1, WP_012857151.1, WP_012857903.1, WP_012857482.1, WP_012857484.1, WP_012857161.1, WP_012857261.1, WP_012855825.1, WP_012855826.1, WP_012855828.1, WP_012857428.1, WP_012857791.1, WP_012856596.1, WP_012855933.1, WP_012855934.1, WP_012855935.1